Pathway: Glycolysis / Gluconeogenesis - Psittacula echo (Mauritius parakeet)
KEGG pathway pech00010
Organism: Psittacula echo (Mauritius parakeet) (Eukaryotes > Animals > Birds > Psittaciformes)
Derived from the reference map by orthology, which does not show that the pathway is active here.
Only part of this genome's gene assignments is listed here.
Class: Metabolism > Carbohydrate metabolism

Glycolysis, core module involving three-carbon compounds (module M00002, partly present):
Step 1: Glycerone phosphate <=> D-Glyceraldehyde 3-phosphate. D-Glyceraldehyde 3-phosphate <=> Glycerone phosphate (R01015, EC 5.3.1.1). Catalysed by triosephosphate isomerase (TIM): TPI1 (308218552).
Step 2: D-Glyceraldehyde 3-phosphate <=> 3-Phospho-D-glyceroyl phosphate. Reaction R01061 or R01063.
Step 3: 3-Phospho-D-glyceroyl phosphate <=> 3-Phospho-D-glycerate. Reaction R01512.
Step 4: 3-Phospho-D-glycerate <=> 2-Phospho-D-glycerate. 2-Phospho-D-glycerate <=> 3-Phospho-D-glycerate (R01518, EC 5.4.2.11). Catalysed by 2,3-bisphosphoglycerate-dependent phosphoglycerate mutase: PGAM1 (308222658); bisphosphoglycerate/phosphoglycerate mutase: BPGM (308219639).
Step 5: 2-Phospho-D-glycerate <=> Phosphoenolpyruvate. 2-Phospho-D-glycerate <=> Phosphoenolpyruvate + H2O (R00658, EC 4.2.1.11). Catalysed by enolase 4: ENO4 (308222772).
Step 6: Phosphoenolpyruvate => Pyruvate. ATP + Pyruvate <=> ADP + Phosphoenolpyruvate (R00200, EC 2.7.1.40). Catalysed by pyruvate kinase: PKM (308225564).

Further reactions:
* alpha-D-Glucose => alpha-D-Glucose 6-phosphate. ATP + alpha-D-Glucose <=> ADP + alpha-D-Glucose 6-phosphate (R01786, EC 2.7.1.1). Catalysed by hexokinase: LOC308223187 (308223187), LOC308223188 (308223188), HK3 (308225835), LOC308229983 (308229983).
* Enzyme N6-(dihydrolipoyl)lysine <=> Enzyme N6-(lipoyl)lysine. Enzyme N6-(dihydrolipoyl)lysine + NAD+ <=> Enzyme N6-(lipoyl)lysine + NADH + H+ (R07618, EC 1.8.1.4). Catalysed by dihydrolipoyl dehydrogenase: DLD (308231156).
* alpha-D-Glucose <=> beta-D-Glucose (R01602, EC 5.1.3.3). Catalysed by aldose 1-epimerase: GALM (308219850).
* beta-D-Glucose => beta-D-Glucose 6-phosphate. ATP + beta-D-Glucose <=> ADP + beta-D-Glucose 6-phosphate (R01600, EC 2.7.1.1). Catalysed by hexokinase: LOC308223187, LOC308223188, HK3, LOC308229983.
* alpha-D-Glucose 6-phosphate => alpha-D-Glucose. alpha-D-Glucose 6-phosphate + H2O <=> alpha-D-Glucose + Orthophosphate (R01788, EC 3.1.3.9). Catalysed by glucose-6-phosphatase: G6PC2 (308223200), G6PC1 (308229559).
* 3-Phospho-D-glyceroyl phosphate <=> 2,3-Bisphospho-D-glycerate (R01662, EC 5.4.2.4). Catalysed by bisphosphoglycerate/phosphoglycerate mutase: BPGM.
* 2,3-Bisphospho-D-glycerate <=> 3-Phospho-D-glycerate. 2,3-Bisphospho-D-glycerate + Protein histidine <=> 3-Phospho-D-glycerate + Protein N(tau)-phospho-L-histidine (R01516, EC 5.4.2.11). Catalysed by bisphosphoglycerate/phosphoglycerate mutase: BPGM.
* 2,3-Bisphospho-D-glycerate => 2-Phospho-D-glycerate. 2,3-Bisphospho-D-glycerate + H2O <=> 2-Phospho-D-glycerate + Orthophosphate (R09532, EC 3.1.3.80). Catalysed by multiple inositol-polyphosphate phosphatase / 2,3-bisphosphoglycerate 3-phosphatase: MINPP1 (308223060).
* Acetate => Acetyl-CoA. ATP + Acetate + CoA <=> AMP + Diphosphate + Acetyl-CoA (R00235, EC 6.2.1.1). Catalysed by acetyl-CoA synthetase: ACSS1 (308220350), ACSS2 (308226327).
* Acetaldehyde <=> Acetate. Acetaldehyde + NAD+ + H2O <=> Acetate + NADH + H+ (R00710, EC 1.2.1.3). Catalysed by aldehyde dehydrogenase family 9 member A1: ALDH9A1 (308223631).
* Ethanol <=> Acetaldehyde. Ethanol + NADP+ <=> Acetaldehyde + NADPH + H+ (R00746, EC 1.1.1.2). Catalysed by alcohol dehydrogenase (NADP+): AKR1A1 (308224430).
* D-Glucose 1-phosphate <=> alpha-D-Glucose 6-phosphate (R00959, EC 5.4.2.2). Catalysed by phosphoglucomutase: PGM1 (308223622).
